UMP biosynthesis via salvage pathway in Shimia haliotis

Class: Pyrimidine metabolism. Proteins placed by automatic annotation (unreviewed entries).

Sub-pathway: UMP from uracil
Step 1 of 1: uracil phosphoribosyltransferase (EC 2.4.2.9). Genes: upp (SAMN04488036_11065, A0A1I4H0A2)
  UMP + diphosphate = 5-phospho-alpha-D-ribose 1-diphosphate + uracil [RHEA:13017]
